Pantothenate and CoA biosynthesis in Rubneribacter badeniensis
Subsystem of 2070688.3 (emmamglass/ProbioticsAndWomensHealth), a genome-scale metabolic model of Rubneribacter badeniensis. It holds 13 reactions and 12 genes.
The model file names no subsystems; reactions are grouped by the subsystem or pathway that their identifiers have in BiGG, VMH, KEGG or MetaCyc, so a group may be only a fragment of its pathway.
Identifiers like gpa:GPA_02220 are KEGG genes, often of other species, which seem to stand in for this genome's matching genes.

- 2 Pyruvate + H+ -> ALCTT + CO2 in the cytosol. Acetolactate Synthase (EC 2.2.1.6), encoded by gpa:GPA_02220 or ele:Elen_1877.
- NADPH + H+ + ALCTT <-> NADP + 2,3-Dihydroxy-isovalerate in the cytosol. 2,3-Dihydroxy-3-Methylbutanoate:Nadp+ Oxidoreductase (Isomerizing) (EC 1.1.1.86), encoded by aeq:AEQU_1128.
- 2,3-Dihydroxy-isovalerate -> H2O + 3-Methyl-2-oxobutanoate in the cytosol. 2,3-Dihydroxy-3-methylbutanoate hydro-lyase (EC 4.2.1.9), encoded by ele:Elen_1878.
- apo-ACP + CoA <-> Adenosine 3-5-bisphosphate + ACP in the cytosol. CoA:apo-[acyl-carrier-protein] pantetheinephosphotransferase (EC 2.7.8.-, 2.7.8.7), encoded by ahg:AHOG_18560 or eyy:EGYY_21810.
- Pantetheine + ATP <-> Phosphopantetheine + ADP + H+ in the cytosol. ATP:pantothenate 4'-phosphotransferase (EC 2.7.1.33, 2.7.1.34), encoded by ele:Elen_2865 or ele:Elen_1724.
- Phosphopantetheine + ATP -> Dephospho-CoA + PPi in the cytosol. Pantetheine-Phosphate Adenylyltransferase (EC 2.7.7.3), encoded by gpa:GPA_06300.
- H2O + Dephospho-CoA <-> AMP + 2 H+ + Phosphopantetheine in the cytosol. Dephospho-CoA nucleotidohydrolase (EC 3.6.1.9), encoded by roo:G5S37_30000.
- ATP + Dephospho-CoA -> ADP + CoA + H+ in the cytosol. Dephospho-Coa Kinase (EC 2.7.1.24), encoded by ele:Elen_2519.
- N-Pantothenoylcysteine + ATP <-> (R)-4'-Phosphopantothenoyl-L-cysteine + ADP + H+ in the cytosol. ATP:pantothenate 4'-phosphotransferase (EC 2.7.1.33), encoded by ele:Elen_2865 or ele:Elen_1724.
- (R)-4'-Phosphopantothenoyl-L-cysteine + H+ -> CO2 + Phosphopantetheine in the cytosol. N-[(R)-4'-Phosphopantothenoyl]-L-cysteine carboxy-lyase (EC 4.1.1.36), encoded by ele:Elen_1562.
- H2O [cytosol] + ATP [cytosol] + PAN [extracellular] -> ADP [cytosol] + Phosphate [cytosol] + H+ [cytosol] + PAN [cytosol]. ATP:pantothenate 4-phosphotransferase, no gene assigned.
- PAN + ATP <-> 4-phosphopantothenate + ADP + H+ in the cytosol. ATP:pantothenate 4'-phosphotransferase (EC 2.7.1.33), encoded by ele:Elen_2865 or ele:Elen_1724.
- 4-phosphopantothenate + CTP + L-Cysteine -> PPi + CMP + 2 H+ + (R)-4'-Phosphopantothenoyl-L-cysteine in the cytosol. (R)-4'-Phosphopantothenate:L-Cysteine Ligase (EC 6.3.2.5), encoded by ele:Elen_1562.

Genes: gpa:GPA_06300, gpa:GPA_02220, ele:Elen_1877, ele:Elen_1878, ahg:AHOG_18560, eyy:EGYY_21810, ele:Elen_2865, ele:Elen_1724, aeq:AEQU_1128, roo:G5S37_30000, ele:Elen_1562, ele:Elen_2519